# Biotin metabolism - Thermococcus aciditolerans
KEGG pathway them00780
Organism: Thermococcus aciditolerans (Prokaryotes > Archaea > Methanobacteriota > Thermococcus)
Derived from the reference map by orthology, which does not show that the pathway is active here.
Class: Metabolism > Metabolism of cofactors and vitamins

[Reactions]
3-Ketoglutaryl-[acp] methyl ester => 3-Hydroxyglutaryl-[acp] methyl ester. 3-Ketoglutaryl-[acp] methyl ester + NADPH + H+ <=> 3-Hydroxyglutaryl-[acp] methyl ester + NADP+ (R10116, EC 1.1.1.100). Catalysed by 3-oxoacyl-[acyl-carrier protein] reductase: FPV09_01480.
3-Ketopimeloyl-[acp] methyl ester => 3-Hydroxypimeloyl-[acp] methyl ester. 3-Ketopimeloyl-[acp] methyl ester + NADPH + H+ <=> 3-Hydroxypimeloyl-[acp] methyl ester + NADP+ (R10120, EC 1.1.1.100). Catalysed by 3-oxoacyl-[acyl-carrier protein] reductase: FPV09_01480.
Biotin => Biotinyl-5'-AMP. ATP + Biotin <=> Diphosphate + Biotinyl-5'-AMP (R01074, EC 6.3.4.15). Catalysed by BirA family transcriptional regulator, biotin operon repressor / biotin---[acetyl-CoA-carboxylase] ligase: FPV09_01295, FPV09_02815.
Biotinyl-5'-AMP => Holo-[carboxylase]. Biotinyl-5'-AMP + Apo-[carboxylase] <=> AMP + Holo-[carboxylase] (R05145, EC 6.3.4.15). Catalysed by BirA family transcriptional regulator, biotin operon repressor / biotin---[acetyl-CoA-carboxylase] ligase: FPV09_01295, FPV09_02815.
